# Inositol phosphate metabolism - Paenibacillus donghaensis
KEGG pathway pdh00562
Organism: Paenibacillus donghaensis (Prokaryotes > Bacteria > Bacilli > Paenibacillus)
Derived from the reference map by orthology, which does not show that the pathway is active here.
Class: Metabolism > Carbohydrate metabolism

[Reactions]
- 1D-myo-Inositol 3-phosphate => myo-Inositol. 1D-myo-Inositol 3-phosphate + H2O <=> myo-Inositol + Orthophosphate (R01187, EC 3.1.3.25). Catalysed by myo-inositol-1(or 4)-monophosphatase: B9T62_35350.
- Inositol 1-phosphate => myo-Inositol. Inositol 1-phosphate + H2O <=> myo-Inositol + Orthophosphate (R01185, EC 3.1.3.25). Catalysed by myo-inositol-1(or 4)-monophosphatase: B9T62_35350.
- myo-Inositol <=> 2,4,6/3,5-Pentahydroxycyclohexanone. myo-Inositol + NAD+ <=> 2,4,6/3,5-Pentahydroxycyclohexanone + NADH + H+ (R01183, EC 1.1.1.18). Catalysed by myo-inositol 2-dehydrogenase / D-chiro-inositol 1-dehydrogenase: iolG (B9T62_31155), B9T62_29905.
- 2,4,6/3,5-Pentahydroxycyclohexanone <=> 3D-3,5/4-Trihydroxycyclohexane-1,2-dione. 2,4,6/3,5-Pentahydroxycyclohexanone <=> 3D-3,5/4-Trihydroxycyclohexane-1,2-dione + H2O (R02782, EC 4.2.1.44). Catalysed by inosose dehydratase: iolE (B9T62_31125).
- 3D-3,5/4-Trihydroxycyclohexane-1,2-dione => 5-Deoxy-D-glucuronate. 3D-3,5/4-Trihydroxycyclohexane-1,2-dione + H2O <=> 5-Deoxy-D-glucuronate (R08603, EC 3.7.1.22). Catalysed by 3D-(3,5/4)-trihydroxycyclohexane-1,2-dione acylhydrolase (decyclizing): iolD (B9T62_31130).
- 5-Deoxy-D-glucuronate <=> 2-Deoxy-5-keto-D-gluconic acid (R08503, EC 5.3.1.30). Catalysed by 5-deoxy-glucuronate isomerase: iolB (B9T62_31150).
- 2-Deoxy-5-keto-D-gluconic acid => 2-Deoxy-5-keto-D-gluconic acid 6-phosphate. 2-Deoxy-5-keto-D-gluconic acid + ATP <=> 2-Deoxy-5-keto-D-gluconic acid 6-phosphate + ADP (R05661, EC 2.7.1.92). Catalysed by 5-dehydro-2-deoxygluconokinase: iolC (B9T62_31140).
- 3-Oxopropanoate => Acetyl-CoA. 3-Oxopropanoate + CoA + NAD+ <=> Acetyl-CoA + CO2 + NADH + H+ (R00705, EC 1.2.1.18, 1.2.1.27). Catalysed by malonate-semialdehyde dehydrogenase (acetylating) / methylmalonate-semialdehyde dehydrogenase: mmsA (B9T62_31135), mmsA (B9T62_30085).
- 3-Oxopropanoate => Acetyl-CoA. 3-Oxopropanoate + CoA + NADP+ <=> Acetyl-CoA + CO2 + NADPH + H+ (R00706, EC 1.2.1.18). Catalysed by malonate-semialdehyde dehydrogenase (acetylating) / methylmalonate-semialdehyde dehydrogenase: mmsA.
- Glycerone phosphate => D-Glyceraldehyde 3-phosphate. D-Glyceraldehyde 3-phosphate <=> Glycerone phosphate (R01015, EC 5.3.1.1). Catalysed by triosephosphate isomerase (TIM): B9T62_33020.
- myo-Inositol 4-phosphate => myo-Inositol. myo-Inositol 4-phosphate + H2O <=> myo-Inositol + Orthophosphate (R01186, EC 3.1.3.25). Catalysed by myo-inositol-1(or 4)-monophosphatase: B9T62_35350.
- 1D-chiro-Inositol <=> 1-Keto-D-chiro-inositol. 1D-chiro-Inositol + NAD+ <=> 1-Keto-D-chiro-inositol + NADH + H+ (R09951, EC 1.1.1.369). Catalysed by myo-inositol 2-dehydrogenase / D-chiro-inositol 1-dehydrogenase: iolG, B9T62_29905.
- scyllo-Inositol <=> 2,4,6/3,5-Pentahydroxycyclohexanone. scyllo-Inositol + NADP+ <=> 2,4,6/3,5-Pentahydroxycyclohexanone + NADPH + H+ (R09954, EC 1.1.1.-). Catalysed by scyllo-inositol 2-dehydrogenase (NADP+): B9T62_37510, B9T62_07985.
